Thecc1EG033777 targets
Theobroma cacao, PlantRegMap

Method: promoter scan with the factor's binding motif, no further support

Genes with the motif in their promoter (529):
Thecc1EG006911, Thecc1EG024552, Thecc1EG036498, Thecc1EG030041, Thecc1EG034060, Thecc1EG001463, Thecc1EG004312, Thecc1EG004163, Thecc1EG021802, Thecc1EG007980, Thecc1EG028816, Thecc1EG045203, Thecc1EG033979, Thecc1EG040928, Thecc1EG002490, Thecc1EG005811, Thecc1EG016485, Thecc1EG021730, Thecc1EG042116, Thecc1EG011851, Thecc1EG004314, Thecc1EG021442, Thecc1EG001402, Thecc1EG044513, Thecc1EG024457,
Thecc1EG025438, Thecc1EG004519, Thecc1EG001806, Thecc1EG025833, Thecc1EG031176, Thecc1EG029137, Thecc1EG041690, Thecc1EG031608, Thecc1EG033971, Thecc1EG000382, Thecc1EG022414, Thecc1EG020969, Thecc1EG006958, Thecc1EG006925, Thecc1EG029788, Thecc1EG005122, Thecc1EG040409, Thecc1EG032032, Thecc1EG016350, Thecc1EG008088, Thecc1EG011639, Thecc1EG029325, Thecc1EG041174, Thecc1EG020993, Thecc1EG036954,
Thecc1EG035650, Thecc1EG030565, Thecc1EG044254, Thecc1EG003188, Thecc1EG033529, Thecc1EG042779, Thecc1EG024142, Thecc1EG040285, Thecc1EG013899, Thecc1EG007500, Thecc1EG029866, Thecc1EG011912, Thecc1EG020538, Thecc1EG015233, Thecc1EG019314, Thecc1EG037853, Thecc1EG017139, Thecc1EG040309, Thecc1EG016173, Thecc1EG041539, Thecc1EG011799, Thecc1EG011039, Thecc1EG002578, Thecc1EG006431, Thecc1EG018937,
Thecc1EG034896, Thecc1EG002747, Thecc1EG005261, Thecc1EG016454, Thecc1EG042047, Thecc1EG003148, Thecc1EG015295, Thecc1EG028622, Thecc1EG037245, Thecc1EG040640, Thecc1EG039709, Thecc1EG006134, Thecc1EG045438, Thecc1EG029022, Thecc1EG000685, Thecc1EG016352, Thecc1EG029039, Thecc1EG035391, Thecc1EG032121, Thecc1EG013117, Thecc1EG021595, Thecc1EG011532, Thecc1EG021001, Thecc1EG035982, Thecc1EG045214,
Thecc1EG032120, Thecc1EG025491, Thecc1EG034667, Thecc1EG023861, Thecc1EG023746, Thecc1EG020827, Thecc1EG034381, Thecc1EG012054, Thecc1EG020494, Thecc1EG008181, Thecc1EG027060, Thecc1EG035632, Thecc1EG015620, Thecc1EG032894, Thecc1EG013584, Thecc1EG004695, Thecc1EG034011, Thecc1EG010176, Thecc1EG016064, Thecc1EG025023, Thecc1EG016798, Thecc1EG010881, Thecc1EG015440, Thecc1EG014204, Thecc1EG006737,
Thecc1EG038275, Thecc1EG016520, Thecc1EG019939, Thecc1EG032364, Thecc1EG030952, Thecc1EG019716, Thecc1EG007560, Thecc1EG041274, Thecc1EG006876, Thecc1EG040035, Thecc1EG014909, Thecc1EG015149, Thecc1EG005786, Thecc1EG002173, Thecc1EG017063, Thecc1EG005934, Thecc1EG010361, Thecc1EG024862, Thecc1EG006994, Thecc1EG011312, Thecc1EG039118, Thecc1EG036723, Thecc1EG006573, Thecc1EG011693, Thecc1EG018324,
Thecc1EG037062, Thecc1EG012055, Thecc1EG011679, Thecc1EG015671, Thecc1EG036193, Thecc1EG018951, Thecc1EG039133, Thecc1EG031256, Thecc1EG014411, Thecc1EG040701, Thecc1EG018936, Thecc1EG034917, Thecc1EG012158, Thecc1EG038048, Thecc1EG024343, Thecc1EG041093, Thecc1EG007648, Thecc1EG016855, Thecc1EG005973, Thecc1EG034523, Thecc1EG020091, Thecc1EG023529, Thecc1EG025734, Thecc1EG026010, Thecc1EG029042,
Thecc1EG004627, Thecc1EG027385, Thecc1EG016015, Thecc1EG042629, Thecc1EG008728, Thecc1EG029779, Thecc1EG020721, Thecc1EG038245, Thecc1EG016464, Thecc1EG033804, Thecc1EG000055, Thecc1EG022315, Thecc1EG005825, Thecc1EG038072, Thecc1EG003964, Thecc1EG036749, Thecc1EG015603, Thecc1EG017542, Thecc1EG044582, Thecc1EG037138, Thecc1EG002711, Thecc1EG015078, Thecc1EG030406, Thecc1EG020003, Thecc1EG039207,
Thecc1EG017189, Thecc1EG011867, Thecc1EG045342, Thecc1EG028909, Thecc1EG023986, Thecc1EG004835, Thecc1EG042092, Thecc1EG036642, Thecc1EG018610, Thecc1EG020500, Thecc1EG039287, Thecc1EG015719, Thecc1EG016367, Thecc1EG041958, Thecc1EG001568, Thecc1EG006679, Thecc1EG006048, Thecc1EG033990, Thecc1EG034532, Thecc1EG038068, Thecc1EG005939, Thecc1EG014368, Thecc1EG020450, Thecc1EG021439, Thecc1EG037589,
Thecc1EG038624, Thecc1EG025554, Thecc1EG038308, Thecc1EG041417, Thecc1EG033605, Thecc1EG014942, Thecc1EG010237, Thecc1EG028681, Thecc1EG026756, Thecc1EG036639, Thecc1EG014797, Thecc1EG011557, Thecc1EG004456, Thecc1EG046794, Thecc1EG022285, Thecc1EG014711, Thecc1EG035385, Thecc1EG035403, Thecc1EG020701, Thecc1EG011837, Thecc1EG026658, Thecc1EG041631, Thecc1EG045420, Thecc1EG026181, Thecc1EG038454,
Thecc1EG016802, Thecc1EG043375, Thecc1EG014786, Thecc1EG010806, Thecc1EG005125, Thecc1EG028440, Thecc1EG003968, Thecc1EG023049, Thecc1EG014497, Thecc1EG007045, Thecc1EG016995, Thecc1EG007109, Thecc1EG042277, Thecc1EG042728, Thecc1EG022983, Thecc1EG045453, Thecc1EG006673, Thecc1EG003070, Thecc1EG021803, Thecc1EG036418, Thecc1EG032298, Thecc1EG011023, Thecc1EG032968, Thecc1EG032561, Thecc1EG011511,
Thecc1EG042536, Thecc1EG023777, Thecc1EG023447, Thecc1EG013434, Thecc1EG017138, Thecc1EG019383, Thecc1EG000009, Thecc1EG021433, Thecc1EG025583, Thecc1EG012291, Thecc1EG020589, Thecc1EG007107, Thecc1EG025986, Thecc1EG017142, Thecc1EG045570, Thecc1EG025719, Thecc1EG031141, Thecc1EG000905, Thecc1EG027108, Thecc1EG036779, Thecc1EG025790, Thecc1EG024366, Thecc1EG022043, Thecc1EG020352, Thecc1EG021543,
Thecc1EG006228, Thecc1EG026724, Thecc1EG025087, Thecc1EG025809, Thecc1EG019367, Thecc1EG033950, Thecc1EG004363, Thecc1EG010723, Thecc1EG018162, Thecc1EG000686, Thecc1EG001535, Thecc1EG030104, Thecc1EG041494, Thecc1EG003333, Thecc1EG007000, Thecc1EG001899, Thecc1EG017195, Thecc1EG035633, Thecc1EG018684, Thecc1EG019464, Thecc1EG005815, Thecc1EG007146, Thecc1EG004891, Thecc1EG006124, Thecc1EG044590,
Thecc1EG034001, Thecc1EG018912, Thecc1EG026163, Thecc1EG025352, Thecc1EG022509, Thecc1EG037314, Thecc1EG001250, Thecc1EG007616, Thecc1EG005461, Thecc1EG041677, Thecc1EG015810, Thecc1EG030781, Thecc1EG014488, Thecc1EG011538, Thecc1EG021206, Thecc1EG017190, Thecc1EG004869, Thecc1EG014897, Thecc1EG021246, Thecc1EG037214, Thecc1EG042800, Thecc1EG005614, Thecc1EG025987, Thecc1EG041599, Thecc1EG027333,
Thecc1EG035481, Thecc1EG022093, Thecc1EG004585, Thecc1EG042417, Thecc1EG025440, Thecc1EG038078, Thecc1EG023436, Thecc1EG030454, Thecc1EG004431, Thecc1EG041062, Thecc1EG042703, Thecc1EG033298, Thecc1EG018518, Thecc1EG012401, Thecc1EG022012, Thecc1EG037981, Thecc1EG021430, Thecc1EG012360, Thecc1EG038248, Thecc1EG042843, Thecc1EG036314, Thecc1EG015523, Thecc1EG019091, Thecc1EG016805, Thecc1EG045347,
Thecc1EG029181, Thecc1EG040287, Thecc1EG040090, Thecc1EG034830, Thecc1EG020346, Thecc1EG034782, Thecc1EG029321, Thecc1EG020345, Thecc1EG044450, Thecc1EG015971, Thecc1EG002422, Thecc1EG011781, Thecc1EG037473, Thecc1EG034019, Thecc1EG005991, Thecc1EG002054, Thecc1EG026286, Thecc1EG011591, Thecc1EG038160, Thecc1EG045593, Thecc1EG021941, Thecc1EG022481, Thecc1EG010541, Thecc1EG010628, Thecc1EG013708,
Thecc1EG045202, Thecc1EG010347, Thecc1EG006020, Thecc1EG006468, Thecc1EG016444, Thecc1EG034552, Thecc1EG039897, Thecc1EG002218, Thecc1EG003975, Thecc1EG034118, Thecc1EG036848, Thecc1EG025955, Thecc1EG015080, Thecc1EG020480, Thecc1EG014726, Thecc1EG042806, Thecc1EG025777, Thecc1EG003863, Thecc1EG038352, Thecc1EG043631, Thecc1EG040580, Thecc1EG042755, Thecc1EG011245, Thecc1EG013070, Thecc1EG019917,
Thecc1EG034002, Thecc1EG016866, Thecc1EG046112, Thecc1EG026026, Thecc1EG012510, Thecc1EG018667, Thecc1EG042309, Thecc1EG006500, Thecc1EG023828, Thecc1EG037389, Thecc1EG012813, Thecc1EG043714, Thecc1EG045060, Thecc1EG004415, Thecc1EG005827, Thecc1EG015619, Thecc1EG024199, Thecc1EG027983, Thecc1EG037100, Thecc1EG000144, Thecc1EG018772, Thecc1EG010807, Thecc1EG002055, Thecc1EG030157, Thecc1EG045263,
Thecc1EG015180, Thecc1EG043066, Thecc1EG030723, Thecc1EG015033, Thecc1EG037102, Thecc1EG006244, Thecc1EG004804, Thecc1EG015303, Thecc1EG034337, Thecc1EG023842, Thecc1EG004748, Thecc1EG040803, Thecc1EG006678, Thecc1EG027345, Thecc1EG025965, Thecc1EG047011, Thecc1EG016317, Thecc1EG031385, Thecc1EG017901, Thecc1EG025733, Thecc1EG011633, Thecc1EG018471, Thecc1EG037272, Thecc1EG031801, Thecc1EG046391,
Thecc1EG023033, Thecc1EG041942, Thecc1EG020012, Thecc1EG029437, Thecc1EG000381, Thecc1EG007664, Thecc1EG029157, Thecc1EG014060, Thecc1EG002007, Thecc1EG020457, Thecc1EG014225, Thecc1EG040624, Thecc1EG000470, Thecc1EG002134, Thecc1EG029787, Thecc1EG011849, Thecc1EG019941, Thecc1EG044693, Thecc1EG042722, Thecc1EG016640, Thecc1EG016702, Thecc1EG005444, Thecc1EG041609, Thecc1EG037464, Thecc1EG045840,
Thecc1EG041227, Thecc1EG035135, Thecc1EG025958, Thecc1EG042498, Thecc1EG019380, Thecc1EG046311, Thecc1EG025712, Thecc1EG016522, Thecc1EG044423, Thecc1EG030453, Thecc1EG016016, Thecc1EG004547, Thecc1EG023795, Thecc1EG030261, Thecc1EG016509, Thecc1EG030378, Thecc1EG007152, Thecc1EG022008, Thecc1EG002352, Thecc1EG035044, Thecc1EG046392, Thecc1EG009695, Thecc1EG006901, Thecc1EG011357, Thecc1EG015140,
Thecc1EG007108, Thecc1EG037539, Thecc1EG018651, Thecc1EG003153
